Fatty acid biosynthesis in Paenirhodobacter hankyongi

Class: Lipid metabolism. Proteins placed by automatic annotation (unreviewed entries).

Member: enoyl-[acyl-carrier-protein] reductase (NADH) (EC 1.3.1.9). Genes: fabI (DYS74_12125, A0A421BMI0), fabI (DYS74_11720, A0A421BMS1), DYS74_08370 (A0A421BQV3)
  a 2,3-saturated acyl-[ACP] + NAD(+) = a (2E)-enoyl-[ACP] + NADH + H(+) [RHEA:10240]
Member: beta-ketoacyl-[acyl-carrier-protein] synthase III (EC 2.3.1.180). Genes: fabH (DYS74_04720, A0A421BUF3)
  malonyl-[ACP] + acetyl-CoA + H(+) = 3-oxobutanoyl-[ACP] + CO2 + CoA [RHEA:12080]
Member: 3-hydroxyacyl-[acyl-carrier-protein] dehydratase (EC 4.2.1.59). Genes: DYS74_08360 (A0A421BQT2)
  a (3R)-hydroxyacyl-[ACP] = a (2E)-enoyl-[ACP] + H2O [RHEA:13097]
Member: 3-oxoacyl-[acyl-carrier-protein] reductase (EC 1.1.1.100). Genes: fabG (DYS74_13135, A0A421BLZ9)
  a (3R)-hydroxyacyl-[ACP] + NADP(+) = a 3-oxoacyl-[ACP] + NADPH + H(+) [RHEA:17397]
Member: beta-ketoacyl-[acyl-carrier-protein] synthase I (EC 2.3.1.41); beta-ketoacyl-[acyl-carrier-protein] synthase II (EC 2.3.1.179). Genes: fabF (DYS74_13150, A0A421BLS5)
  a fatty acyl-[ACP] + malonyl-[ACP] + H(+) = a 3-oxoacyl-[ACP] + holo-[ACP] + CO2 [RHEA:22836]
  (9Z)-hexadecenoyl-[ACP] + malonyl-[ACP] + H(+) = 3-oxo-(11Z)-octadecenoyl-[ACP] + holo-[ACP] + CO2 [RHEA:55040]
Other members. Genes: acpP (DYS74_13140, A0A421BLG5), DYS74_11600 (A0A421BMX6), accB (DYS74_09380, A0A421BQ11)
